MapMan bin: Chromatin organisation > post-translational histone modification > histone deacetylation > HD1 histone deacetylase family > class-I histone deacetylase activities > HDA9-PWR deacetylation complex > component PWR
Species: Zostera marina
Database: MapMan bin assignment (PLAZA 5.0)
Identifier: 12.3.2.1.1.1.2
Parent bin: Chromatin organisation > post-translational histone modification > histone deacetylation > HD1 histone deacetylase family > class-I histone deacetylase activities > HDA9-PWR deacetylation complex

Genes assigned to this bin (1):
- Zosma03g13910
